Tetrahydrofolate biosynthesis in Halarcobacter anaerophilus

Class: Cofactor biosynthesis. Proteins placed by automatic annotation (unreviewed entries).

Other members. Genes: folK (CRV06_10235, A0A4Q0XXW7), CRV06_09795 (A0A4Q0XXZ4)
